Neuroactive ligand signaling - Primulina huaijiensis
KEGG pathway phua04082
Organism: Primulina huaijiensis (Eukaryotes > Plants > Eudicots > African violet family)
Genes are placed on KEGG's reference pathway by orthology. The organism may not use every step.
Only part of this genome's gene assignments is listed here.
Class: Environmental Information Processing > Signaling molecules and interaction

Genes:
* 140963360: guanine nucleotide-binding protein subunit beta-like [K04536]
* 140969259: guanine nucleotide-binding protein subunit beta-2 [K04536]
